MapMan bin: Vesicle trafficking > post-Golgi trafficking > clathrin coated vesicle (CCV) machinery > AP-3 cargo adaptor complex > medium subunit mu (AP3M)
Species: Triticum dicoccoides
Database: MapMan bin assignment (PLAZA 5.0)
Identifier: 22.3.1.4.3
Parent bin: Vesicle trafficking > post-Golgi trafficking > clathrin coated vesicle (CCV) machinery > AP-3 cargo adaptor complex

Genes assigned to this bin (2):
- LOC119341463 (AP-3 complex subunit mu-like)
- LOC119277632 (AP-3 complex subunit mu-like)
